A KEGG organism pathway
Organism: Limnoglobus roseus (Prokaryotes > Bacteria > Planctomycetota > Limnoglobus)
Genes are placed on KEGG's reference pathway by orthology. The organism may not use every step.

Reactions:
  di-trans,poly-cis-Undecaprenyl diphosphate => di-trans,poly-cis-Undecaprenyl phosphate. di-trans,poly-cis-Undecaprenyl diphosphate + H2O <=> di-trans,poly-cis-Undecaprenyl phosphate + Orthophosphate (R05627, EC 3.6.1.27). Catalysed by undecaprenyl-diphosphatase: PX52LOC_07055; undecaprenyl-diphosphatase: PX52LOC_06664.

Name of this pathway: Teichoic acid biosynthesis - Limnoglobus roseus
KEGG pathway lrs00552
Class: Metabolism > Glycan biosynthesis and metabolism

Teichoic acids (TAs) are a class of cell surface glycopolymers found in the cell wall of Gram-positive bacteria. They are anionic polymers consisting of glycerol phosphate (GroP) or ribitol phosphate (RboP) repeat units linked by phosphodiester bonds. There are two types of teichoic acids: wall teichoic acid (WTA), which is attached to peptidoglycan by a disaccharide linkage unit, and lipoteichoic acid (LTA), which is attached to the plasma membrane by the Glc-DAG anchor. The repat units of both WTA and LTA may further be modified by glycosyl residues and/or D-alanine esters, generating structural variations.
